One subsystem of Hypericibacter-adhaerens (paromita98/RECONSTRUCTION-OF-GENOME-SCALE-METABOLIC-MODEL), a genome-scale metabolic model of Hypericibacter adhaerens: 44 reactions and 42 genes.

reaction | equation | compartment | EC | gene rule | PMID
2,5-dioxopentanoate:NADP+ 5-oxidoreductase | H2O + NADP + 2,5-Dioxopentanoate ⇌ 2 H+ + 2-Oxoglutarate + NADPH | cytosol | 1.2.1.3, 1.1.1.70 | NZ_CP042582_1_1089426_1090826 or NZ_CP042582_1_1453657_1452206 or NZ_CP042582_1_1991467_1992936 or NZ_CP042582_1_2425901_2427379 or NZ_CP042582_1_2951513_2950020 or NZ_CP042582_1_2965611_2967056 or NZ_CP042582_1_3060313_3058838 or NZ_CP042582_1_3361467_3360052 or NZ_CP042582_1_4032041_4030596 or NZ_CP042582_1_4076537_4075089 or NZ_CP042582_1_4664060_4662630 or NZ_CP042582_1_5062101_5063570 or NZ_CP042582_1_5118402_5119871 or NZ_CP042582_1_5321952_5320549 or NZ_CP042582_1_5355824_5357293 or NZ_CP042582_1_714560_713142 or NZ_CP042582_1_716219_714801 or NZ_CP042582_1_722173_720722 or NZ_CP042582_1_957143_958567 | -
Acetaldehyde:NAD+ oxidoreductase | H2O + NAD + Acetaldehyde → 2 H+ + NADH + Acetate | cytosol | 1.2.1.5 | NZ_CP042582_1_1089426_1090826 or NZ_CP042582_1_1453657_1452206 or NZ_CP042582_1_1991479_1992948 or NZ_CP042582_1_2425901_2427379 or NZ_CP042582_1_2951513_2950020 or NZ_CP042582_1_2965782_2967065 or NZ_CP042582_1_3060313_3058838 or NZ_CP042582_1_3361473_3360076 or NZ_CP042582_1_4032050_4030602 or NZ_CP042582_1_4076537_4075089 or NZ_CP042582_1_5062101_5063570 or NZ_CP042582_1_5118414_5119880 or NZ_CP042582_1_5355824_5357293 or NZ_CP042582_1_714560_713142 or NZ_CP042582_1_716219_714801 or NZ_CP042582_1_722167_720719 or NZ_CP042582_1_957101_958552 | -
3-aminopropanal:NAD+ oxidoreductase | 2 H+ + NADH + beta-Alanine ⇌ H2O + NAD + 3-Aminopropanal | cytosol | 1.2.1.5 | NZ_CP042582_1_1089426_1090826 or NZ_CP042582_1_1453657_1452206 or NZ_CP042582_1_1991479_1992948 or NZ_CP042582_1_2425901_2427379 or NZ_CP042582_1_2951513_2950020 or NZ_CP042582_1_2965602_2967047 or NZ_CP042582_1_3060313_3058838 or NZ_CP042582_1_3361473_3360076 or NZ_CP042582_1_4032050_4030602 or NZ_CP042582_1_4076537_4075089 or NZ_CP042582_1_5062101_5063570 or NZ_CP042582_1_5118402_5119871 or NZ_CP042582_1_5355824_5357293 or NZ_CP042582_1_714560_713142 or NZ_CP042582_1_716219_714801 or NZ_CP042582_1_722167_720719 or NZ_CP042582_1_957101_958552 | -
D-Glyceraldehyde:NAD+ oxidoreductase | H2O + NAD + D-Glyceraldehyde → 2 H+ + NADH + Glycerate | cytosol | 1.2.1.3, 1.1.1.70 | NZ_CP042582_1_1089426_1090826 or NZ_CP042582_1_1453657_1452206 or NZ_CP042582_1_1991488_1992942 or NZ_CP042582_1_2425901_2427379 or NZ_CP042582_1_2951513_2950020 or NZ_CP042582_1_2965602_2967047 or NZ_CP042582_1_3060313_3058838 or NZ_CP042582_1_3361467_3360052 or NZ_CP042582_1_4032050_4030602 or NZ_CP042582_1_4076537_4075089 or NZ_CP042582_1_5062143_5063585 or NZ_CP042582_1_5118402_5119871 or NZ_CP042582_1_5355824_5357293 or NZ_CP042582_1_714560_713142 or NZ_CP042582_1_716219_714801 or NZ_CP042582_1_722218_720725 or NZ_CP042582_1_957143_958567 | -
4-Aminobutyraldehyde:NAD+ oxidoreductase | H2O + NADP + 4-Aminobutanal → 2 H+ + NADPH + GABA | cytosol | 1.2.1.3, 1.1.1.70 | NZ_CP042582_1_1089426_1090826 or NZ_CP042582_1_1453657_1452206 or NZ_CP042582_1_1991488_1992942 or NZ_CP042582_1_2425901_2427379 or NZ_CP042582_1_2951513_2950020 or NZ_CP042582_1_2965602_2967047 or NZ_CP042582_1_3060313_3058838 or NZ_CP042582_1_3361467_3360052 or NZ_CP042582_1_4032050_4030602 or NZ_CP042582_1_4076537_4075089 or NZ_CP042582_1_5062143_5063585 or NZ_CP042582_1_5118402_5119871 or NZ_CP042582_1_5355824_5357293 or NZ_CP042582_1_714560_713142 or NZ_CP042582_1_716219_714801 or NZ_CP042582_1_722218_720725 or NZ_CP042582_1_957143_958567 | -
Tryptamine:oxygen oxidoreductase(deaminating)(flavin-containing) | H2O + O2 + Tryptamine → H2O2 + NH3 + Indoleacetaldehyde | cytosol | 1.4.3.4, 1.4.3.9 | - | -
Indole-3-acetaldehyde:NAD+ oxidoreductase | H2O + NAD + Indoleacetaldehyde ⇌ 2 H+ + NADH + Indoleacetate | cytosol | 1.2.1.3, 1.1.1.70 | NZ_CP042582_1_1089426_1090826 or NZ_CP042582_1_1453657_1452206 or NZ_CP042582_1_1991488_1992942 or NZ_CP042582_1_2425901_2427379 or NZ_CP042582_1_2951513_2950020 or NZ_CP042582_1_2965602_2967047 or NZ_CP042582_1_3060313_3058838 or NZ_CP042582_1_3361467_3360052 or NZ_CP042582_1_4032050_4030602 or NZ_CP042582_1_4076537_4075089 or NZ_CP042582_1_5062143_5063585 or NZ_CP042582_1_5118402_5119871 or NZ_CP042582_1_5355824_5357293 or NZ_CP042582_1_714560_713142 or NZ_CP042582_1_716219_714801 or NZ_CP042582_1_722218_720725 or NZ_CP042582_1_957143_958567 | -
Tyramine:oxygen oxidoreductase(deaminating)(flavin-containing) | H2O + O2 + Tyramine → H2O2 + NH3 + 4-Hydroxyphenylacetaldehyde | cytosol | 1.4.3.4, 1.4.3.9 | - | -
4-Hydroxyphenylacetaldehyde:NAD+ oxidoreductase | H2O + NAD + 4-Hydroxyphenylacetaldehyde ⇌ 2 H+ + NADH + 4-Hydroxyphenylacetate | cytosol | 1.2.1.29 | NZ_CP042582_1_1089414_1090832 or NZ_CP042582_1_1991479_1992948 or NZ_CP042582_1_2425892_2427355 or NZ_CP042582_1_2951513_2950020 or NZ_CP042582_1_2965602_2967047 or NZ_CP042582_1_3060313_3058838 or NZ_CP042582_1_3361473_3360076 or NZ_CP042582_1_4032050_4030602 or NZ_CP042582_1_4076570_4075095 or NZ_CP042582_1_4664084_4662636 or NZ_CP042582_1_5062143_5063585 or NZ_CP042582_1_5118414_5119880 or NZ_CP042582_1_5321976_5320555 or NZ_CP042582_1_5355824_5357293 or NZ_CP042582_1_714581_713151 or NZ_CP042582_1_716219_714801 or NZ_CP042582_1_722200_720722 or NZ_CP042582_1_957143_958567 | -
4-hydroxyphenylacetate,NADH:oxygen oxidoreductase (3-hydroxylating) | H+ + O2 + NADH + 4-Hydroxyphenylacetate → H2O + NAD + Homoprotocatechuate | cytosol | 1.14.14.9, 1.14.13.3 | - | -
3,4-Dihydroxyphenylacetaldehyde:NAD+ oxidoreductase | H2O + NAD + Protocatechuatealdehyde ⇌ 2 H+ + NADH + Homoprotocatechuate | cytosol | 1.2.1.29 | NZ_CP042582_1_1089414_1090832 or NZ_CP042582_1_1453657_1452206 or NZ_CP042582_1_1991479_1992948 or NZ_CP042582_1_2425892_2427355 or NZ_CP042582_1_2951513_2950020 or NZ_CP042582_1_2965602_2967047 or NZ_CP042582_1_3060313_3058838 or NZ_CP042582_1_3361473_3360076 or NZ_CP042582_1_4032008_4030599 or NZ_CP042582_1_4076537_4075089 or NZ_CP042582_1_4664084_4662636 or NZ_CP042582_1_5062101_5063570 or NZ_CP042582_1_5118414_5119880 or NZ_CP042582_1_5355824_5357293 or NZ_CP042582_1_714560_713142 or NZ_CP042582_1_716219_714801 or NZ_CP042582_1_722167_720719 or NZ_CP042582_1_957101_958552 | -
Aminoacetone:oxygen oxidoreductase(deaminating)(flavin-containing) | H2O + O2 + Aminoacetone → H2O2 + NH3 + 2-Oxopropanal | cytosol | 1.4.3.4, 1.4.3.9 | - | -
4-[(1R)-2-Amino-1-hydroxyethyl]-1,2-benzenediol:oxygen oxidoreductase(deaminating)(flavin-containing) | H2O + O2 + Arterenol → H2O2 + NH3 + 3,4-Dihydroxymandelaldehyde | cytosol | 1.4.3.4, 1.4.3.9 | - | -
3,4-Dihydroxymandelaldehyde:NAD+ oxidoreductase | H2O + NAD + 3,4-Dihydroxymandelaldehyde ⇌ 2 H+ + NADH + Dihydroxymandelic acid | cytosol | 1.2.1.5 | NZ_CP042582_1_1089426_1090826 or NZ_CP042582_1_1453657_1452206 or NZ_CP042582_1_1991479_1992948 or NZ_CP042582_1_2425901_2427379 or NZ_CP042582_1_2951513_2950020 or NZ_CP042582_1_2965782_2967065 or NZ_CP042582_1_3060313_3058838 or NZ_CP042582_1_3361473_3360076 or NZ_CP042582_1_4032050_4030602 or NZ_CP042582_1_4076537_4075089 or NZ_CP042582_1_5062101_5063570 or NZ_CP042582_1_5118414_5119880 or NZ_CP042582_1_5355824_5357293 or NZ_CP042582_1_714560_713142 or NZ_CP042582_1_716219_714801 or NZ_CP042582_1_722167_720719 or NZ_CP042582_1_957101_958552 | -
4-aminobutanal:NAD+ 1-oxidoreductase | H2O + NAD + 4-Aminobutanal → 2 H+ + NADH + GABA | cytosol | 1.2.1.3, 1.1.1.70 | NZ_CP042582_1_1089426_1090826 or NZ_CP042582_1_1453657_1452206 or NZ_CP042582_1_1991488_1992942 or NZ_CP042582_1_2425901_2427379 or NZ_CP042582_1_2951513_2950020 or NZ_CP042582_1_2965602_2967047 or NZ_CP042582_1_3060313_3058838 or NZ_CP042582_1_3361467_3360052 or NZ_CP042582_1_4032050_4030602 or NZ_CP042582_1_4076537_4075089 or NZ_CP042582_1_5062143_5063585 or NZ_CP042582_1_5118402_5119871 or NZ_CP042582_1_5355824_5357293 or NZ_CP042582_1_714560_713142 or NZ_CP042582_1_716219_714801 or NZ_CP042582_1_722173_720722 or NZ_CP042582_1_957143_958567 | -
Phenethylamine:oxygen oxidoreductase (deaminating) | H2O + O2 + Phenethylamine → H2O2 + NH3 + alpha-Tolualdehyde | cytosol | 1.4.3.4, 1.4.3.9 | - | -
5-Hydroxytryptamine:oxygen oxidoreductase(deaminating)(flavin-containing) | H2O + O2 + Serotonin → H2O2 + NH3 + 5-Hydroxyindoleacetaldehyde | cytosol | 1.4.3.4, 1.4.3.9 | - | -
5-Hydroxyindoleacetaldehyde:NAD+ oxidoreductase | H2O + NAD + 5-Hydroxyindoleacetaldehyde ⇌ 2 H+ + NADH + 5-Hydroxyindoleacetate | cytosol | 1.2.1.3, 1.1.1.70 | NZ_CP042582_1_1089426_1090826 or NZ_CP042582_1_1453657_1452206 or NZ_CP042582_1_1991488_1992942 or NZ_CP042582_1_2425901_2427379 or NZ_CP042582_1_2951513_2950020 or NZ_CP042582_1_2965602_2967047 or NZ_CP042582_1_3060313_3058838 or NZ_CP042582_1_3361467_3360052 or NZ_CP042582_1_4032050_4030602 or NZ_CP042582_1_4076537_4075089 or NZ_CP042582_1_5062143_5063585 or NZ_CP042582_1_5118402_5119871 or NZ_CP042582_1_5355824_5357293 or NZ_CP042582_1_714560_713142 or NZ_CP042582_1_716219_714801 or NZ_CP042582_1_722218_720725 or NZ_CP042582_1_957143_958567 | -
4-[(1R)-1-Hydroxy-2-(methylamino)ethyl]-1,2-benzenediol:oxygen oxidoreductase(deaminating)(flavin-containing) | H2O + O2 + L-Adrenaline → H2O2 + Methanamine + 3,4-Dihydroxymandelaldehyde | cytosol | 1.4.3.4, 1.4.3.9 | - | -
2-Propyn-1-al:NAD+ oxidoreductase | H2O + NAD + 2-Propyn-1-al ⇌ 2 H+ + NADH + Propynoate | cytosol | 1.2.1.3, 1.1.1.70 | NZ_CP042582_1_1089426_1090826 or NZ_CP042582_1_1453657_1452206 or NZ_CP042582_1_1991488_1992942 or NZ_CP042582_1_2425901_2427379 or NZ_CP042582_1_2951513_2950020 or NZ_CP042582_1_2965602_2967047 or NZ_CP042582_1_3060313_3058838 or NZ_CP042582_1_3361467_3360052 or NZ_CP042582_1_4032050_4030602 or NZ_CP042582_1_4076537_4075089 or NZ_CP042582_1_5062143_5063585 or NZ_CP042582_1_5118402_5119871 or NZ_CP042582_1_5355824_5357293 or NZ_CP042582_1_714560_713142 or NZ_CP042582_1_716219_714801 or NZ_CP042582_1_722218_720725 or NZ_CP042582_1_957143_958567 | -
D-Glucuronolactone:NAD+ oxidoreductase | 2 H2O + NAD + Glucurone → 3 H+ + NADH + D-Glucarate | cytosol | 1.2.1.3, 1.1.1.70 | NZ_CP042582_1_1089426_1090826 or NZ_CP042582_1_1453657_1452206 or NZ_CP042582_1_1991488_1992942 or NZ_CP042582_1_2425901_2427379 or NZ_CP042582_1_2951513_2950020 or NZ_CP042582_1_2965602_2967047 or NZ_CP042582_1_3060313_3058838 or NZ_CP042582_1_3361467_3360052 or NZ_CP042582_1_4032050_4030602 or NZ_CP042582_1_4076537_4075089 or NZ_CP042582_1_5062143_5063585 or NZ_CP042582_1_5118402_5119871 or NZ_CP042582_1_5355824_5357293 or NZ_CP042582_1_714560_713142 or NZ_CP042582_1_716219_714801 or NZ_CP042582_1_722218_720725 or NZ_CP042582_1_957143_958567 | -
4-Trimethylammoniobutanal:NAD+ 1-oxidoreductase | H2O + NAD + 4-Trimethylammoniobutanal ⇌ 2 H+ + NADH + gamma-butyrobetaine | cytosol | 1.2.1.3, 1.1.1.70 | NZ_CP042582_1_1089426_1090826 or NZ_CP042582_1_1453657_1452206 or NZ_CP042582_1_1991479_1992948 or NZ_CP042582_1_2425901_2427379 or NZ_CP042582_1_2951513_2950020 or NZ_CP042582_1_2965629_2967080 or NZ_CP042582_1_3060313_3058838 or NZ_CP042582_1_3361467_3360052 or NZ_CP042582_1_4032008_4030599 or NZ_CP042582_1_4076537_4075089 or NZ_CP042582_1_4664108_4662582 or NZ_CP042582_1_5062143_5063585 or NZ_CP042582_1_5118414_5119880 or NZ_CP042582_1_5321901_5320552 or NZ_CP042582_1_5355824_5357293 or NZ_CP042582_1_714560_713142 or NZ_CP042582_1_716219_714801 or NZ_CP042582_1_722155_720719 or NZ_CP042582_1_957143_958567 | -
3-Hydroxyphenylacetate,NADH:oxygen oxidoreductase (3-hydroxylating) | H+ + O2 + NADH + 3-Hydroxyphenylacetate → H2O + NAD + Homoprotocatechuate | cytosol | 1.14.14.9, 1.14.13.3 | - | -
(S)-Methylmalonate semialdehyde:NAD+ oxidoreductase | H2O + NAD + 3-Oxo-2-methylpropanoate ⇌ 2 H+ + NADH + Methylmalonate | cytosol | 1.2.1.3, 1.1.1.70 | NZ_CP042582_1_1089426_1090826 or NZ_CP042582_1_1453657_1452206 or NZ_CP042582_1_1991488_1992942 or NZ_CP042582_1_2425901_2427379 or NZ_CP042582_1_2951513_2950020 or NZ_CP042582_1_2965602_2967047 or NZ_CP042582_1_3060313_3058838 or NZ_CP042582_1_3361467_3360052 or NZ_CP042582_1_4032050_4030602 or NZ_CP042582_1_4076537_4075089 or NZ_CP042582_1_5062143_5063585 or NZ_CP042582_1_5118402_5119871 or NZ_CP042582_1_5355824_5357293 or NZ_CP042582_1_714560_713142 or NZ_CP042582_1_716219_714801 or NZ_CP042582_1_722218_720725 or NZ_CP042582_1_957143_958567 | -
N-Acetylputrescine:oxygen oxidoreductase(deaminating)(flavin-containing) | H2O + O2 + N-Acetylputrescine → H2O2 + NH3 + N4-Acetylaminobutanal | cytosol | 1.4.3.4, 1.4.3.9 | - | -
N4-Acetylaminobutanal:NAD+ oxidoreductase | H2O + NAD + N4-Acetylaminobutanal ⇌ 2 H+ + NADH + 4-Acetamidobutanoate | cytosol | 1.2.1.3, 1.1.1.70 | NZ_CP042582_1_1089426_1090826 or NZ_CP042582_1_1453657_1452206 or NZ_CP042582_1_1991488_1992942 or NZ_CP042582_1_2425901_2427379 or NZ_CP042582_1_2951513_2950020 or NZ_CP042582_1_2965602_2967047 or NZ_CP042582_1_3060313_3058838 or NZ_CP042582_1_3361467_3360052 or NZ_CP042582_1_4032050_4030602 or NZ_CP042582_1_4076537_4075089 or NZ_CP042582_1_5062143_5063585 or NZ_CP042582_1_5118402_5119871 or NZ_CP042582_1_5355824_5357293 or NZ_CP042582_1_714560_713142 or NZ_CP042582_1_716219_714801 or NZ_CP042582_1_722218_720725 or NZ_CP042582_1_957143_958567 | -
Imidazole acetaldehyde:NAD+ oxidoreductase | H2O + NAD + Imidazole acetaldehyde ⇌ 2 H+ + NADH + 4-Imidazoleacetate | cytosol | 1.2.1.3, 1.1.1.70 | NZ_CP042582_1_1089426_1090826 or NZ_CP042582_1_1453657_1452206 or NZ_CP042582_1_1991488_1992942 or NZ_CP042582_1_2425901_2427379 or NZ_CP042582_1_2951513_2950020 or NZ_CP042582_1_2965602_2967047 or NZ_CP042582_1_3060313_3058838 or NZ_CP042582_1_3361467_3360052 or NZ_CP042582_1_4032050_4030602 or NZ_CP042582_1_4076537_4075089 or NZ_CP042582_1_5062143_5063585 or NZ_CP042582_1_5118402_5119871 or NZ_CP042582_1_5355824_5357293 or NZ_CP042582_1_714560_713142 or NZ_CP042582_1_716219_714801 or NZ_CP042582_1_722218_720725 or NZ_CP042582_1_957143_958567 | -
4-(2-Aminoethyl)-1,2-benzenediol:oxygen oxidoreductase(deaminating)(flavin-containing) | H2O + O2 + Dopamine → H2O2 + NH3 + Protocatechuatealdehyde | cytosol | 1.4.3.4, 1.4.3.9 | - | -
3alpha,7alpha-Dihydroxy-5beta-cholestan-26-al:NAD+ oxidoreductase | H2O + NAD + 3alpha,7alpha-Dihydroxy-5beta-cholestan-26-al ⇌ 2 H+ + NADH + 3alpha,7alpha-Dihydroxy-5beta-cholestanate | cytosol | 1.2.1.3, 1.1.1.70 | NZ_CP042582_1_1089426_1090826 or NZ_CP042582_1_1453657_1452206 or NZ_CP042582_1_1991488_1992942 or NZ_CP042582_1_2425901_2427379 or NZ_CP042582_1_2951513_2950020 or NZ_CP042582_1_2965602_2967047 or NZ_CP042582_1_3060313_3058838 or NZ_CP042582_1_3361467_3360052 or NZ_CP042582_1_4032050_4030602 or NZ_CP042582_1_4076537_4075089 or NZ_CP042582_1_5062143_5063585 or NZ_CP042582_1_5118402_5119871 or NZ_CP042582_1_5355824_5357293 or NZ_CP042582_1_714560_713142 or NZ_CP042582_1_716219_714801 or NZ_CP042582_1_722218_720725 or NZ_CP042582_1_957143_958567 | -
N-Methylhistamine:oxygen oxidoreductase (deaminating) (copper-containing) | H2O + O2 + 3-Methylhistamine → H2O2 + NH3 + Methylimidazoleacetaldehyde | cytosol | 1.4.3.4, 1.4.3.9 | - | -
3-Methoxytyramine:oxygen oxidoreductase (deaminating) (copper-containing) | H2O + O2 + 3-Methoxytyramine → H2O2 + NH3 + 3-Methoxy-4-hydroxyphenylacetaldehyde | cytosol | 1.4.3.4, 1.4.3.9 | - | -
L-Normetanephrine:oxygen oxidoreductase (deaminating) (copper-containing) | H2O + O2 + L-Normetanephrine → H2O2 + NH3 + 3-Methoxy-4-hydroxyphenylglycolaldehyde | cytosol | 1.4.3.4, 1.4.3.9 | - | -
3-Methoxy-4-hydroxyphenylglycolaldehyde:NAD+ oxidoreductase | H2O + NAD + 3-Methoxy-4-hydroxyphenylglycolaldehyde ⇌ 2 H+ + NADH + Vanillylmandelic acid | cytosol | 1.2.1.5 | NZ_CP042582_1_1089426_1090826 or NZ_CP042582_1_1453657_1452206 or NZ_CP042582_1_1991479_1992948 or NZ_CP042582_1_2425901_2427379 or NZ_CP042582_1_2951513_2950020 or NZ_CP042582_1_2965782_2967065 or NZ_CP042582_1_3060313_3058838 or NZ_CP042582_1_3361473_3360076 or NZ_CP042582_1_4032050_4030602 or NZ_CP042582_1_4076537_4075089 or NZ_CP042582_1_5062101_5063570 or NZ_CP042582_1_5118414_5119880 or NZ_CP042582_1_5355824_5357293 or NZ_CP042582_1_714560_713142 or NZ_CP042582_1_716219_714801 or NZ_CP042582_1_722167_720719 or NZ_CP042582_1_957101_958552 | -
L-Metanephrine:oxygen oxidoreductase (deaminating) (flavin-containing) | H2O + O2 + L-Metanephrine → H2O2 + Methanamine + 3-Methoxy-4-hydroxyphenylglycolaldehyde | cytosol | 1.4.3.4, 1.4.3.9 | - | -
3-Hydroxykynurenamine:oxygen oxidoreductase(deaminating)(flavin-containing) | O2 + 3-Hydroxykynurenamine → H2O2 + NH3 + Quinoline-4,8-diol | cytosol | 1.4.3.4, 1.4.3.9 | - | -
5-Hydroxykynurenamine:oxygen oxidoreductase(deaminating)(flavin-containing) | O2 + 5-Hydroxykynurenamine → H2O2 + NH3 + Quinoline-4,6-diol | cytosol | 1.4.3.4, 1.4.3.9 | - | -
Chloroacetaldehyde:NAD+ oxidoreductase | H2O + NAD + 2-Chloroethanal ⇌ 2 H+ + NADH + Chloroacetic acid | cytosol | 1.2.1.3, 1.1.1.70 | NZ_CP042582_1_1089426_1090826 or NZ_CP042582_1_1453657_1452206 or NZ_CP042582_1_1991488_1992942 or NZ_CP042582_1_2425901_2427379 or NZ_CP042582_1_2951513_2950020 or NZ_CP042582_1_2965602_2967047 or NZ_CP042582_1_3060313_3058838 or NZ_CP042582_1_3361467_3360052 or NZ_CP042582_1_4032050_4030602 or NZ_CP042582_1_4076537_4075089 or NZ_CP042582_1_5062143_5063585 or NZ_CP042582_1_5118402_5119871 or NZ_CP042582_1_5355824_5357293 or NZ_CP042582_1_714560_713142 or NZ_CP042582_1_716219_714801 or NZ_CP042582_1_722218_720725 or NZ_CP042582_1_957143_958567 | -
Aldehyde:NAD+ oxidoreductase | H2O + NAD + Perillaldehyde ⇌ 2 H+ + NADH + Perillic acid | cytosol | 1.2.1.3, 1.1.1.70 | NZ_CP042582_1_1089426_1090826 or NZ_CP042582_1_1453657_1452206 or NZ_CP042582_1_1991488_1992942 or NZ_CP042582_1_2425901_2427379 or NZ_CP042582_1_2951513_2950020 or NZ_CP042582_1_2965602_2967047 or NZ_CP042582_1_3060313_3058838 or NZ_CP042582_1_3361467_3360052 or NZ_CP042582_1_4032050_4030602 or NZ_CP042582_1_4076537_4075089 or NZ_CP042582_1_5062143_5063585 or NZ_CP042582_1_5118402_5119871 or NZ_CP042582_1_5355824_5357293 or NZ_CP042582_1_714560_713142 or NZ_CP042582_1_716219_714801 or NZ_CP042582_1_722218_720725 or NZ_CP042582_1_957143_958567 | -
1-octanal dehydrogenase (NAD+) | H2O + NAD + octanal ⇌ 2 H+ + NADH + octanoate | cytosol | 1.2.1.3, 1.1.1.70 | NZ_CP042582_1_1089426_1090826 or NZ_CP042582_1_1453657_1452206 or NZ_CP042582_1_1991488_1992942 or NZ_CP042582_1_2425901_2427379 or NZ_CP042582_1_2951513_2950020 or NZ_CP042582_1_2965602_2967047 or NZ_CP042582_1_3060313_3058838 or NZ_CP042582_1_3361467_3360052 or NZ_CP042582_1_4032050_4030602 or NZ_CP042582_1_4076537_4075089 or NZ_CP042582_1_5062143_5063585 or NZ_CP042582_1_5118402_5119871 or NZ_CP042582_1_5355824_5357293 or NZ_CP042582_1_714560_713142 or NZ_CP042582_1_716219_714801 or NZ_CP042582_1_722218_720725 or NZ_CP042582_1_957143_958567 | -
fatty aldehyde dehydrogenase | H2O + NAD + 1-Octanal ⇌ 2 H+ + NADH + octanoate | cytosol | 1.2.1.3, 1.1.1.70 | NZ_CP042582_1_1089426_1090826 or NZ_CP042582_1_1453657_1452206 or NZ_CP042582_1_1991488_1992942 or NZ_CP042582_1_2425901_2427379 or NZ_CP042582_1_2951513_2950020 or NZ_CP042582_1_2965602_2967047 or NZ_CP042582_1_3060313_3058838 or NZ_CP042582_1_3361467_3360052 or NZ_CP042582_1_4032050_4030602 or NZ_CP042582_1_4076537_4075089 or NZ_CP042582_1_5062143_5063585 or NZ_CP042582_1_5118402_5119871 or NZ_CP042582_1_5355824_5357293 or NZ_CP042582_1_714560_713142 or NZ_CP042582_1_716219_714801 or NZ_CP042582_1_722218_720725 or NZ_CP042582_1_957143_958567 | -
didemethylcitalopram:oxygen oxidoreductase(deaminating)(flavin-containing) | H2O + O2 + Didemethylcitalopram → H2O2 + NH3 + Citalopram aldehyde | cytosol | 1.4.3.4, 1.4.3.9 | - | -
Citalopram:oxygen oxidoreductase(deaminating)(flavin-containing) | H2O + O2 + Citalopram → H2O2 + (CH3)2NH + Citalopram aldehyde | cytosol | 1.4.3.4, 1.4.3.9 | - | -
Demethylcitalopram:oxygen oxidoreductase(deaminating)(flavin-containing) | H2O + O2 + Demethylcitalopram → H2O2 + Methanamine + Citalopram aldehyde | cytosol | 1.4.3.4, 1.4.3.9 | - | -
3-Butyn-1-al:NAD+ oxidoreductase | H2O + NAD + 3-Butyn-1-al ⇌ 2 H+ + NADH + 3-Butynoate | cytosol | 1.2.1.3, 1.1.1.70 | NZ_CP042582_1_1089426_1090826 or NZ_CP042582_1_1453657_1452206 or NZ_CP042582_1_1991488_1992942 or NZ_CP042582_1_2425901_2427379 or NZ_CP042582_1_2951513_2950020 or NZ_CP042582_1_2965602_2967047 or NZ_CP042582_1_3060313_3058838 or NZ_CP042582_1_3361467_3360052 or NZ_CP042582_1_4032050_4030602 or NZ_CP042582_1_4076537_4075089 or NZ_CP042582_1_5062143_5063585 or NZ_CP042582_1_5118402_5119871 or NZ_CP042582_1_5355824_5357293 or NZ_CP042582_1_714560_713142 or NZ_CP042582_1_716219_714801 or NZ_CP042582_1_722218_720725 or NZ_CP042582_1_957143_958567 | -

Subsystem: aromatic biogenic amine degradation (bacteria)